Secondary metabolism > terpenoids > carotenoid biosynthesis > xanthophylls > carotenoid hydroxylase activities > carotenoid epsilon-ring hydroxylase (LUT1)
Cardamine hirsuta, MapMan bin assignment (PLAZA 5.0)

Identifier: 9.1.6.2.1.3
Parent bin: Secondary metabolism > terpenoids > carotenoid biosynthesis > xanthophylls > carotenoid hydroxylase activities

Genes assigned to this bin (1):
- CARHR162980
